MapMan bin: RNA biosynthesis > transcriptional regulation > transcriptional repression > LEUNIG-SEUSS repressor complex > adapter component SEU/SLK
Species: Davidia involucrata
Database: MapMan bin assignment (PLAZA 5.0)
Identifier: 15.5.51.6.2
Parent bin: RNA biosynthesis > transcriptional regulation > transcriptional repression > LEUNIG-SEUSS repressor complex

Genes assigned to this bin (6):
Dinv07378, Dinv25795, Dinv28476, Dinv35181, Dinv37690, Dinv41135
